G-protein activation

Organism: Bos taurus
Source: Reactome R-BTA-202040

Inferred computationally, by protein orthology, from the curated human pathway; names of forms and residue numbers follow that pathway's proteins.

Evidence (PubMed): 12184727, 9218123, 15294442

Part of: Opioid Signalling

Steps in order, forming a cycle whose starting point here is arbitrary:

Step 1. G-protein beta-gamma subunits rebind the alpha-GDP subunit
G-protein beta-gamma complex + G-protein alpha:GDP => G protein-GDP complex
Takes place in: plasma membrane
Where:
  G-protein beta-gamma complex = complex of GNB, G-protein gamma subunit
  GNB = any of GNB1, GNB2, GNB3, GNB4, GNB5
  G-protein gamma subunit = any of GNG2, GNG3, GNG4, GNG5, GNG7, GNG8, GNGT2, GNG10, GNG11, GNG12, GNG13, GNGT1
  G-protein alpha:GDP = complex of GDP, G-protein alpha (q/11/14/15)
  G-protein alpha (q/11/14/15) = any of GNA11, GNA14, GNAQ
  G protein-GDP complex = complex of G-protein beta-gamma complex, G-protein alpha:GDP
Evidence (PubMed): 8521505
Follows, from another pathway: PDCL promotes formation of G-beta:G-gamma heterodimers (in Cooperation of PDCL (PhLP1) and TRiC/CCT in G-protein beta folding)
Leads to: step 2

Step 2. The high affinity receptor complex binds to G-protein
Opioid:MOR + G protein-GDP complex => Opioid:MOR:G protein-GDP complex
Takes place in: plasma membrane
Enzyme or catalyst: Opioid:MOR, G protein-coupled receptor activity
Where:
  Opioid:MOR = complex of OPRM1, Opioid peptide
  Opioid peptide = any of POMC(237-267), PDYN(226-230)
  Opioid:MOR:G protein-GDP complex = complex of Opioid:MOR, G protein-GDP complex
Evidence (PubMed): 16415903, 10215864, 11786497, 9544801
Follows, from another pathway: Opioid binds MOR (in Opioid Signalling)
Leads to: step 3

Step 3. The receptor:G-protein complex releases GDP
Opioid:MOR:G protein-GDP complex [plasma membrane] => Opioid:MOR:G-protein complex [plasma membrane] + GDP [cytosol]
Where:
  Opioid:MOR:G-protein complex = complex of Opioid:MOR, Heterotrimeric G-protein
  Heterotrimeric G-protein = complex of G-protein beta subunit, G-protein gamma subunit, G-protein alpha (q/11/14/15)
  G-protein beta subunit = any of GNB1, GNB3, GNB4, GNB2, GNB5
Evidence (PubMed): 16892066
Leads to: step 4

Step 4. The receptor:G-protein complex binds GTP
Opioid:MOR:G-protein complex [plasma membrane] + GTP [cytosol] => Opioid:MOR:G protein-GTP complex [plasma membrane]
Enzyme or catalyst: G-protein alpha (q/11/14/15) [plasma membrane], GTP binding
Where:
  Opioid:MOR:G protein-GTP complex = complex of Opioid:MOR, G protein-GTP
  G protein-GTP = complex of G-protein beta-gamma complex, G protein alpha:GTP complex
  G protein alpha:GTP complex = complex of GTP, G-protein alpha (q/11/14/15)
Evidence (PubMed): 16892066
Leads to: step 5

Step 5. The receptor:G-protein complex dissociates
Opioid:MOR:G protein-GTP complex => Opioid:MOR + G-protein beta-gamma complex + G protein alpha:GTP complex
Takes place in: plasma membrane
Evidence (PubMed): 8208289
Leads to: step 6

Step 6. G-protein alpha subunit is inactivated
GDP [cytosol] + G protein alpha:GTP complex [plasma membrane] => GTP [cytosol] + G-protein alpha:GDP [plasma membrane]
Enzyme or catalyst: G-protein alpha (q/11/14/15) [plasma membrane], GTPase activity (EC 3.6.5.-)
Evidence (PubMed): 8073283, 7937899
Leads to: step 1

Members (23): GNA11, GNA14, GNAQ, GNB1, GNB2, GNB3, GNB4, GNB5, GNG10, GNG11, GNG12, GNG13, GNG2, GNG3, GNG4, GNG5, GNG7, GNG8, GNGT1, GNGT2, OPRM1, PDYN, POMC